L-methionine biosynthesis via de novo pathway in Stieleria neptunia

Class: Amino-acid biosynthesis. Proteins placed by automatic annotation (unreviewed entries).

Sub-pathway: L-homoserine from L-aspartate
Step 1 of 3: aspartate kinase (EC 2.7.2.4). Genes: lysC (Enr13x_56270, A0A518HY16)
  L-aspartate + ATP = 4-phospho-L-aspartate + ADP [RHEA:23776]
Step 2 of 3: aspartate-semialdehyde dehydrogenase (EC 1.2.1.11). Genes: asd (Enr13x_66980, A0A518I0Z0)
  L-aspartate 4-semialdehyde + phosphate + NADP(+) = 4-phospho-L-aspartate + NADPH + H(+) [RHEA:24284]
Step 3 of 3: homoserine dehydrogenase (EC 1.1.1.3). Genes: hom (Enr13x_45820, A0A518HV86)
  L-homoserine + NADP(+) = L-aspartate 4-semialdehyde + NADPH + H(+) [RHEA:15761]

Sub-pathway: L-methionine from L-homocysteine (MetH route)
Step 1 of 1: methionine synthase (EC 2.1.1.13). Genes: metH_1 (Enr13x_13040, A0A518HKU5), metH_2 (Enr13x_68520, A0A518I1F6)
  (6S)-5-methyl-5,6,7,8-tetrahydrofolate + L-homocysteine = (6S)-5,6,7,8-tetrahydrofolate + L-methionine [RHEA:11172]

Sub-pathway: O-acetyl-L-homoserine from L-homoserine
Step 1 of 1: homoserine O-acetyltransferase (EC 2.3.1.31). Genes: metX (Enr13x_14390, A0A518HL64)
  L-homoserine + acetyl-CoA = O-acetyl-L-homoserine + CoA [RHEA:13701]
